Organism: Lichenicola cladoniae. Proteins placed by automatic annotation (unreviewed entries).

Member: D-alanine--D-alanine ligase (EC 6.3.2.4). Genes: ddl (HN018_14080, A0A6M8HRE3)
  2 D-alanine + ATP = D-alanyl-D-alanine + ADP + phosphate + H(+) [RHEA:11224]
Member: UDP-N-acetylmuramate dehydrogenase (EC 1.3.1.98). Genes: murB (HN018_14075, A0A6M8HRA2)
  UDP-N-acetyl-alpha-D-muramate + NADP(+) = UDP-N-acetyl-3-O-(1-carboxyvinyl)-alpha-D-glucosamine + NADPH + H(+) [RHEA:12248]
Member: glutamate racemase (EC 5.1.1.3). Genes: murI (HN018_12930, A0A6M8HR50)
  L-glutamate = D-glutamate [RHEA:12813]
Member: UDP-N-acetylmuramoyl-L-alanine--D-glutamate ligase (EC 6.3.2.9). Genes: murD (HN018_14055, A0A6M8HRC0)
  UDP-N-acetyl-alpha-D-muramoyl-L-alanine + D-glutamate + ATP = UDP-N-acetyl-alpha-D-muramoyl-L-alanyl-D-glutamate + ADP + phosphate + H(+) [RHEA:16429]
Member: UDP-N-acetylglucosamine 1-carboxyvinyltransferase (EC 2.5.1.7). Genes: murA (HN018_10360, A0A6M8HPP7), murA (HN018_13645, A0A6M8HR63)
  phosphoenolpyruvate + UDP-N-acetyl-alpha-D-glucosamine = UDP-N-acetyl-3-O-(1-carboxyvinyl)-alpha-D-glucosamine + phosphate [RHEA:18681]
Member: UDP-N-acetylmuramate--L-alanine ligase (EC 6.3.2.8). Genes: murC (HN018_14070, A0A6M8HRQ7)
  UDP-N-acetyl-alpha-D-muramate + L-alanine + ATP = UDP-N-acetyl-alpha-D-muramoyl-L-alanine + ADP + phosphate + H(+) [RHEA:23372]
Member: UDP-N-acetylmuramoyl-L-alanyl-D-glutamate--2,6-diaminopimelate ligase (EC 6.3.2.13). Genes: murE (HN018_14040, A0A6M8HRW4)
  UDP-N-acetyl-alpha-D-muramoyl-L-alanyl-D-glutamate + meso-2,6-diaminopimelate + ATP = UDP-N-acetyl-alpha-D-muramoyl-L-alanyl-gamma-D-glutamyl-meso-2,6-diaminopimelate + ADP + phosphate + H(+) [RHEA:23676]
Member: peptidoglycan glycosyltransferase (EC 2.4.99.28). Genes: HN018_00350 (A0A6M8HE66), HN018_02470 (A0A6M8HL52), rodA (HN018_17425, A0A6M8HTH0)
  [GlcNAc-(1->4)-Mur2Ac(oyl-L-Ala-gamma-D-Glu-L-Lys-D-Ala-D-Ala)](n)-di-trans,octa-cis-undecaprenyl diphosphate + beta-D-GlcNAc-(1->4)-Mur2Ac(oyl-L-Ala-gamma-D-Glu-L-Lys-D-Ala-D-Ala)-di-trans,octa-cis-undecaprenyl diphosphate = [GlcNAc-(1->4)-Mur2Ac(oyl-L-Ala-gamma-D-Glu-L-Lys-D-Ala-D-Ala)](n+1)-di-trans,octa-cis-undecaprenyl diphosphate + di-trans,octa-cis-undecaprenyl diphosphate + H(+) [RHEA:23708]
Member: UDP-N-acetylmuramoyl-tripeptide--D-alanyl-D-alanine ligase (EC 6.3.2.10). Genes: murF (HN018_14045, A0A6M8HRX9)
  D-alanyl-D-alanine + UDP-N-acetyl-alpha-D-muramoyl-L-alanyl-gamma-D-glutamyl-meso-2,6-diaminopimelate + ATP = UDP-N-acetyl-alpha-D-muramoyl-L-alanyl-gamma-D-glutamyl-meso-2,6-diaminopimeloyl-D-alanyl-D-alanine + ADP + phosphate + H(+) [RHEA:28374]
Member: phospho-N-acetylmuramoyl-pentapeptide-transferase (EC 2.7.8.13). Genes: mraY (HN018_14050, A0A6M8HRP9)
  UDP-N-acetyl-alpha-D-muramoyl-L-alanyl-gamma-D-glutamyl-meso-2,6-diaminopimeloyl-D-alanyl-D-alanine + di-trans,octa-cis-undecaprenyl phosphate = di-trans,octa-cis-undecaprenyl diphospho-N-acetyl-alpha-D-muramoyl-L-alanyl-D-glutamyl-meso-2,6-diaminopimeloyl-D-alanyl-D-alanine + UMP [RHEA:28386]
Member: undecaprenyldiphospho-muramoylpentapeptide beta-N-acetylglucosaminyltransferase (EC 2.4.1.227). Genes: murG (HN018_14065, A0A6M8HS49)
  di-trans,octa-cis-undecaprenyl diphospho-N-acetyl-alpha-D-muramoyl-L-alanyl-D-glutamyl-meso-2,6-diaminopimeloyl-D-alanyl-D-alanine + UDP-N-acetyl-alpha-D-glucosamine = di-trans,octa-cis-undecaprenyl diphospho-[N-acetyl-alpha-D-glucosaminyl-(1->4)]-N-acetyl-alpha-D-muramoyl-L-alanyl-D-glutamyl-meso-2,6-diaminopimeloyl-D-alanyl-D-alanine + UDP + H(+) [RHEA:31227]
Other members. Genes: murJ (HN018_06435, A0A6M8HMW5), HN018_10710 (A0A6M8HWH9)

Pathway: peptidoglycan biosynthesis (cell wall biogenesis) in Lichenicola cladoniae.
